D-Amino acid metabolism - Emticicia sp. 21SJ11W-3
KEGG pathway emz00470
Organism: Emticicia sp. 21SJ11W-3 (Prokaryotes > Bacteria > Bacteroidota > Emticicia)
Projected from a reference pathway through KEGG orthologs, so not all of it need apply to this organism.
Class: Metabolism > Metabolism of other amino acids

Hydroxyproline degradation, trans-4-hydroxy-L-proline => 2-oxoglutarate (module M00948, partly present)
Step 1: Hydroxyproline <=> cis-4-Hydroxy-D-proline (R03296, EC 5.1.1.8). Catalysed by 4-hydroxyproline epimerase: MB380_15735.
Step 2: cis-4-Hydroxy-D-proline => 1-Pyrroline-4-hydroxy-2-carboxylate. Reaction R11428. No gene is listed for this step.
Step 3: 1-Pyrroline-4-hydroxy-2-carboxylate => 2,5-Dioxopentanoate. 1-Pyrroline-4-hydroxy-2-carboxylate + H2O <=> 2,5-Dioxopentanoate + Ammonia (R02280, EC 3.5.4.22). Catalysed by 1-pyrroline-4-hydroxy-2-carboxylate deaminase: MB380_15740.
Step 4: 2,5-Dioxopentanoate => 2-Oxoglutarate. 2,5-Dioxopentanoate + NADP+ + H2O <=> 2-Oxoglutarate + NADPH + H+ (R00264, EC 1.2.1.26). Catalysed by 2,5-dioxopentanoate dehydrogenase: MB380_19600.

Further reactions
- L-Alanine <=> D-Alanine (R00401, EC 5.1.1.1). Catalysed by Alr-MurF fusion protein: MB380_16565.
- D-Alanine => D-Alanyl-D-alanine. ATP + 2 D-Alanine <=> ADP + Orthophosphate + D-Alanyl-D-alanine (R01150, EC 6.3.2.4). Catalysed by D-alanine-D-alanine ligase: MB380_14365.
- D-Glutamine => D-Glutamate. D-Glutamine + H2O <=> D-Glutamate + Ammonia (R01579, EC 3.5.1.2). Catalysed by phosphoribosylformylglycinamidine synthase subunit PurQ / glutaminase: purQ (MB380_21605).
- N-Acetyl-D-glutamate <=> N-Acetyl-L-glutamate (R13097, EC 5.1.1.25). Catalysed by L-Ala-D/L-Glu epimerase / N-acetyl-D-glutamate racemase: MB380_17250.
- D-Phenylalanine => Phenylpyruvate. D-Phenylalanine + H2O + Quinone <=> Phenylpyruvate + Ammonia + Hydroquinone (R01374, EC 1.4.5.1). Catalysed by D-amino-acid dehydrogenase: MB380_15730.
- LL-2,6-Diaminoheptanedioate <=> meso-2,6-Diaminoheptanedioate (R02735, EC 5.1.1.7). Catalysed by diaminopimelate epimerase: dapF (MB380_11660).
- meso-2,6-Diaminoheptanedioate => L-Lysine. meso-2,6-Diaminoheptanedioate <=> L-Lysine + CO2 (R00451, EC 4.1.1.20). Catalysed by diaminopimelate decarboxylase: lysA (MB380_04770).
